Molybdopterin biosynthesis in Fusarium poae

Class: Cofactor biosynthesis. Proteins placed by automatic annotation (unreviewed entries).

Member: molybdopterin synthase (EC 2.8.1.12). Genes: cnxH (FPOA_04248, A0A1B8AT93)
  2 [molybdopterin-synthase sulfur-carrier protein]-C-terminal-Gly-aminoethanethioate + cyclic pyranopterin phosphate + H2O = molybdopterin + 2 [molybdopterin-synthase sulfur-carrier protein]-C-terminal Gly-Gly + 2 H(+) [RHEA:26333]
Member: molybdopterin molybdotransferase (EC 2.10.1.1); molybdopterin adenylyltransferase (EC 2.7.7.75). Genes: FPOA_07568 (A0A1B8AL15)
  adenylyl-molybdopterin + molybdate = Mo-molybdopterin + AMP + H(+) [RHEA:35047]
  molybdopterin + ATP + H(+) = adenylyl-molybdopterin + diphosphate [RHEA:31331]
Member: molybdopterin-synthase adenylyltransferase (EC 2.7.7.80); molybdopterin synthase sulfurtransferase (EC 2.8.1.11). Genes: uba4 (FPOA_07122, A0A1B8AKD5)
  [molybdopterin-synthase sulfur-carrier protein]-C-terminal Gly-Gly + ATP + H(+) = [molybdopterin-synthase sulfur-carrier protein]-C-terminal Gly-Gly-AMP + diphosphate [RHEA:43616]
  [molybdopterin-synthase sulfur-carrier protein]-C-terminal Gly-Gly-AMP + S-sulfanyl-L-cysteinyl-[cysteine desulfurase] + AH2 = [molybdopterin-synthase sulfur-carrier protein]-C-terminal-Gly-aminoethanethioate + L-cysteinyl-[cysteine desulfurase] + A + AMP + 2 H(+) [RHEA:48612]
Member: cyclic pyranopterin monophosphate synthase (EC 4.6.1.17); GTP 3',8-cyclase (EC 4.1.99.22). Genes: FPOA_09868 (A0A1B8ACD7)
  (8S)-3',8-cyclo-7,8-dihydroguanosine 5'-triphosphate = cyclic pyranopterin phosphate + diphosphate [RHEA:49580]
  GTP + AH2 + S-adenosyl-L-methionine = (8S)-3',8-cyclo-7,8-dihydroguanosine 5'-triphosphate + 5'-deoxyadenosine + L-methionine + A + H(+) [RHEA:49576]
Other members. Genes: cnxG (FPOA_01301, A0A1B8B3R0)
